ZNF292: predicted functional interactions
Reactome functional interaction network. Organism: Homo sapiens.

- ZNF292 has a predicted functional interaction (classifier score) with ADNP (0.92), BBX (0.88), CHD6 (0.88), MED23 (0.90), PRDM10 (0.88), PRDM16 (0.89), RLF (0.88), SOX7 (0.91), YEATS4 (0.91), ZNF280D (0.92), ZNF644 (0.95), ZNF654 (0.91).